Pyruvate fermentation in Anoxybacillus flavithermus

Class: Fermentation. Proteins placed by automatic annotation (unreviewed entries).

Sub-pathway: formate from pyruvate
Step 1 of 1: formate C-acetyltransferase (EC 2.3.1.54). Genes: TAF16_2132 (A0A178TDI9)
  formate + acetyl-CoA = pyruvate + CoA [RHEA:11844]
